Target: Lhfpl3
Organism: Rattus norvegicus (translated from human by orthology)
Evidence: text mining, prediction, high-throughput screens or automatic expansion of pathway diagrams; not curated as such by hand
Identifier: A0A8I6ATK6

Text-mined or predicted regulation:
- A6HC66 regulates transcription of Lhfpl3 [PAZAR, DoRothEA confidence D; PMID 21447827]
- Transcription factors without a cited paper, each regulates transcription of Lhfpl3: A0A0G2JSI8, A0A8I5ZMQ8, A6IHU9, Egr1, Esr1, Fos, Foxa1, Gata3, Prdm14, Tfap2c [PAZAR, DoRothEA confidence D]; Mitf [PAZAR, ReMap, DoRothEA confidence B]; Pax8, Sox10 [ReMap, DoRothEA confidence D]